Organism: Solanum tuberosum
Source: MapMan bin assignment (Mercator4 v7, UniTato)

Genes assigned to this bin (1):
- Soltu.DM.07G015910

MapMan bin: RNA processing > pre-RNA group-I/-II intron splicing > CFM-type RNA splicing factor activities > mitochondrial CFM-type RNA splicing factor activities > RNA splicing factor *(CFM9)
Identifier: 15.2.4.1.2
Parent bin: RNA processing > pre-RNA group-I/-II intron splicing > CFM-type RNA splicing factor activities > mitochondrial CFM-type RNA splicing factor activities
